Pentose phosphate pathway in Lelliottia amnigena
Subsystem of Lelliottia_amnigena_S18_bc18__testmultiplegenomes_RAST_fbamodel_SEED_model (TheMEMOLab/SalmonMicrobialGenomeAtlas_SMGA), a genome-scale metabolic model of Lelliottia amnigena. It holds 20 reactions and 24 genes.
The model file names no subsystems; reactions are grouped by the subsystem or pathway that their identifiers have in BiGG, VMH, KEGG or MetaCyc, so a group may be only a fragment of its pathway.

reaction | equation | compartment | EC | gene rule | PMID
ATP:2-dehydro-3-deoxy-D-gluconate 6-phosphotransferase | ATP + 2-keto-3-deoxygluconate => ADP + H+ + 2-Keto-3-deoxy-6-phosphogluconate | cytosol_0 | 2.7.1.178, 2.7.1.45 | Lelliottia_amnigena_S18_bc18__testmultiplegenomes.RAST.CDS.2562 | -
2 dehydro 3 deoxy D gluconate 6 phosphate D glyceraldehyde 3 phosphate lyase | 2-Keto-3-deoxy-6-phosphogluconate => Pyruvate + Glyceraldehyde3-phosphate | cytosol_0 | 4.1.2.-, 4.1.2.14 | Lelliottia_amnigena_S18_bc18__testmultiplegenomes.RAST.CDS.664 | -
sedoheptulose 7 phosphate D glyceraldehyde 3 phosphate glyceronetransferase | Glyceraldehyde3-phosphate + Sedoheptulose7-phosphate <=> D-fructose-6-phosphate + D-Erythrose4-phosphate | cytosol_0 | 2.2.1.2 | Lelliottia_amnigena_S18_bc18__testmultiplegenomes.RAST.CDS.3529 or Lelliottia_amnigena_S18_bc18__testmultiplegenomes.RAST.CDS.1398 or Lelliottia_amnigena_S18_bc18__testmultiplegenomes.RAST.CDS.1397 | -
Sedoheptulose 7 phosphate D glyceraldehyde 3 phosphate glycolaldehyde transferase | Glyceraldehyde3-phosphate + Sedoheptulose7-phosphate <=> ribose-5-phosphate + D-Xylulose5-phosphate | cytosol_0 | 2.2.1.1 | (Lelliottia_amnigena_S18_bc18__testmultiplegenomes.RAST.CDS.1400 or Lelliottia_amnigena_S18_bc18__testmultiplegenomes.RAST.CDS.1904 or Lelliottia_amnigena_S18_bc18__testmultiplegenomes.RAST.CDS.1399) or Lelliottia_amnigena_S18_bc18__testmultiplegenomes.RAST.CDS.1295 or Lelliottia_amnigena_S18_bc18__testmultiplegenomes.RAST.CDS.1296 | -
D ribose 5 phosphate aldose ketose isomerase | ribose-5-phosphate <=> D-Ribulose5-phosphate | cytosol_0 | 5.3.1.6 | Lelliottia_amnigena_S18_bc18__testmultiplegenomes.RAST.CDS.1896 | -
D-Ribulose-5-phosphate 3-epimerase | D-Ribulose5-phosphate <=> D-Xylulose5-phosphate | cytosol_0 | 5.1.3.1 | Lelliottia_amnigena_S18_bc18__testmultiplegenomes.RAST.CDS.2410 | -
ATP D ribose 5 phosphate diphosphotransferase | ATP + ribose-5-phosphate <=> AMP + H+ + PRPP | cytosol_0 | 2.7.6.1 | Lelliottia_amnigena_S18_bc18__testmultiplegenomes.RAST.CDS.543 | -
D-Ribose 1,5-phosphomutase | ribose-5-phosphate => Ribose 1-phosphate | cytosol_0 | 5.4.2.2, 5.4.2.7 | Lelliottia_amnigena_S18_bc18__testmultiplegenomes.RAST.CDS.3498 | -
2 deoxy D ribose 5 phosphate acetaldehyde lyase D glyceraldehyde 3 phosphate forming | deoxyribose-5-phosphate <=> Acetaldehyde + Glyceraldehyde3-phosphate | cytosol_0 | 4.1.2.4 | Lelliottia_amnigena_S18_bc18__testmultiplegenomes.RAST.CDS.3496 | -
6-Phospho-D-glucono-1,5-lactone lactonohydrolase | H2O + 6-phospho-D-glucono-1-5-lactone => H+ + 6-Phospho-D-gluconate | cytosol_0 | 3.1.1.31 | Lelliottia_amnigena_S18_bc18__testmultiplegenomes.RAST.CDS.4234 | -
6 Phospho D gluconate hydro lyase2 dehydro 3 deoxy 6 phospho D gluconate forming | 6-Phospho-D-gluconate => H2O + 2-Keto-3-deoxy-6-phosphogluconate | cytosol_0 | 4.2.1.12 | Lelliottia_amnigena_S18_bc18__testmultiplegenomes.RAST.CDS.665 | -
6-Phospho-D-gluconate:NADP+ 2-oxidoreductase (decarboxylating) | NADP + 6-Phospho-D-gluconate => NADPH + CO2 + D-Ribulose5-phosphate | cytosol_0 | 1.1.1.351, 1.1.1.44 | Lelliottia_amnigena_S18_bc18__testmultiplegenomes.RAST.CDS.1008 or Lelliottia_amnigena_S18_bc18__testmultiplegenomes.RAST.CDS.1008 | -
6-phospho-D-gluconate:NADP+ 2-oxidoreductase | NADP + 6-Phospho-D-gluconate <=> NADPH + 6-Phospho-2-dehydro-D-gluconate | cytosol_0 | 1.1.1.43 | Lelliottia_amnigena_S18_bc18__testmultiplegenomes.RAST.CDS.3048 | -
6-Phospho-D-gluconate hydro-lyase(2-dehydro-3-deoxy-6-phospho-D-gluconate-forming) | 6-Phospho-D-gluconate => H2O + 2-Dehydro-3-deoxy-D-galactonate 6-phosphate | cytosol_0 | 4.2.1.12 | Lelliottia_amnigena_S18_bc18__testmultiplegenomes.RAST.CDS.665 | -
ATP:D-Gluconate 6-phosphotransferase | ATP + GLCN => ADP + H+ + 6-Phospho-D-gluconate | cytosol_0 | 2.7.1.12 | Lelliottia_amnigena_S18_bc18__testmultiplegenomes.RAST.CDS.2470 | -
ATP:D-ribose 5-phosphotransferase | ATP + D-Ribose => ADP + H+ + ribose-5-phosphate | cytosol_0 | 2.7.1.15 | Lelliottia_amnigena_S18_bc18__testmultiplegenomes.RAST.CDS.2797 | -
ATP R glycerate 2 phosphotransferase | ATP + Glycerate => ADP + H+ + 2-Phospho-D-glycerate | cytosol_0 | 2.7.1.-, 2.7.1.165, 2.7.1.31 | Lelliottia_amnigena_S18_bc18__testmultiplegenomes.RAST.CDS.2153 | -
ATP:ribose-1,5-bisphosphate phosphotransferase | ATP + Ribose 1,5-bisphosphate => ADP + H+ + PRPP | cytosol_0 | 2.7.4.23 | Lelliottia_amnigena_S18_bc18__testmultiplegenomes.RAST.CDS.3201 or Lelliottia_amnigena_S18_bc18__testmultiplegenomes.RAST.CDS.3202 | -
2-Deoxy-D-ribose 1-phosphate 1,5-phosphomutase | deoxyribose-1-phosphate <=> deoxyribose-5-phosphate | cytosol_0 | 5.4.2.7 | Lelliottia_amnigena_S18_bc18__testmultiplegenomes.RAST.CDS.3498 | -
Deoxyribokinase | ADP + H+ + deoxyribose-5-phosphate <=> ATP + Thyminose | cytosol_0 | 2.7.1.15 | Lelliottia_amnigena_S18_bc18__testmultiplegenomes.RAST.CDS.2797 | -

Genes: Lelliottia_amnigena_S18_bc18__testmultiplegenomes.RAST.CDS.664, Lelliottia_amnigena_S18_bc18__testmultiplegenomes.RAST.CDS.1896, Lelliottia_amnigena_S18_bc18__testmultiplegenomes.RAST.CDS.665, Lelliottia_amnigena_S18_bc18__testmultiplegenomes.RAST.CDS.2562, Lelliottia_amnigena_S18_bc18__testmultiplegenomes.RAST.CDS.2410, Lelliottia_amnigena_S18_bc18__testmultiplegenomes.RAST.CDS.4234, Lelliottia_amnigena_S18_bc18__testmultiplegenomes.RAST.CDS.3529, Lelliottia_amnigena_S18_bc18__testmultiplegenomes.RAST.CDS.1398, Lelliottia_amnigena_S18_bc18__testmultiplegenomes.RAST.CDS.1397, Lelliottia_amnigena_S18_bc18__testmultiplegenomes.RAST.CDS.543, Lelliottia_amnigena_S18_bc18__testmultiplegenomes.RAST.CDS.1008, Lelliottia_amnigena_S18_bc18__testmultiplegenomes.RAST.CDS.1400, Lelliottia_amnigena_S18_bc18__testmultiplegenomes.RAST.CDS.1904, Lelliottia_amnigena_S18_bc18__testmultiplegenomes.RAST.CDS.1399, Lelliottia_amnigena_S18_bc18__testmultiplegenomes.RAST.CDS.1295, Lelliottia_amnigena_S18_bc18__testmultiplegenomes.RAST.CDS.1296, Lelliottia_amnigena_S18_bc18__testmultiplegenomes.RAST.CDS.2470, Lelliottia_amnigena_S18_bc18__testmultiplegenomes.RAST.CDS.2797, Lelliottia_amnigena_S18_bc18__testmultiplegenomes.RAST.CDS.2153, Lelliottia_amnigena_S18_bc18__testmultiplegenomes.RAST.CDS.3201, Lelliottia_amnigena_S18_bc18__testmultiplegenomes.RAST.CDS.3202, Lelliottia_amnigena_S18_bc18__testmultiplegenomes.RAST.CDS.3498, Lelliottia_amnigena_S18_bc18__testmultiplegenomes.RAST.CDS.3496, Lelliottia_amnigena_S18_bc18__testmultiplegenomes.RAST.CDS.3048